# Cytoskeleton organisation > plastid movement > motility factor (CHUP)

Organism: Davidia involucrata
Source: MapMan bin assignment (PLAZA 5.0)

Genes assigned to this bin (1):
- Dinv16515

Identifier: 20.5.1
Parent bin: Cytoskeleton organisation > plastid movement
